Organism: Actinacidiphila paucisporea. Proteins placed by automatic annotation (unreviewed entries).

Member: aldose 1-epimerase (EC 5.1.3.3). Genes: SAMN05216499_10419 (A0A1M7A973), SAMN05216499_1332 (A0A1M7QET5)
  alpha-D-glucose = beta-D-glucose [RHEA:10264]

Pathway: hexose metabolism (carbohydrate metabolism) in Actinacidiphila paucisporea.
